Oxidative phosphorylation in Aspergillus turcosus

Class: Energy metabolism. Proteins placed by automatic annotation (unreviewed entries).

Other members. Genes: COX6 (CFD26_105450, A0A229YUB9), CFD26_108958 (A0A3R7J936)
